Organism: Pectobacterium fontis. Proteins placed by automatic annotation (unreviewed entries).

Member: L-rhamnose mutarotase (EC 5.1.3.32). Genes: rhaM (OI69_02160, A0A7V8ILL0)
  alpha-L-rhamnose = beta-L-rhamnose [RHEA:25584]

Pathway: L-rhamnose metabolism (carbohydrate metabolism) in Pectobacterium fontis.
